Isopentenyl diphosphate biosynthesis via mevalonate pathway in Trichoderma guizhouense

Class: Isoprenoid biosynthesis. Proteins placed by automatic annotation (unreviewed entries).

Sub-pathway: isopentenyl diphosphate from (R)-mevalonate
Step 1 of 3: mevalonate kinase (EC 2.7.1.36). Genes: A0O28_0041610 (A0A1T3C869)
  (R)-mevalonate + ATP = (R)-5-phosphomevalonate + ADP + H(+) [RHEA:17065]
Step 2 of 3: phosphomevalonate kinase (EC 2.7.4.2). Genes: A0O28_0014880 (A0A1T3CB91)
  (R)-5-phosphomevalonate + ATP = (R)-5-diphosphomevalonate + ADP [RHEA:16341]
Step 3 of 3: diphosphomevalonate decarboxylase (EC 4.1.1.33). Genes: A0O28_0065240 (A0A1T3CZ89)
  (R)-5-diphosphomevalonate + ATP = isopentenyl diphosphate + ADP + CO2 + phosphate [RHEA:23732]

Not placed at a step:
Other members. Genes: A0O28_0013340 (A0A1T3CAX1)
